Cohesin Loading onto Chromatin

Organism: Caenorhabditis elegans
Source: Reactome R-CEL-2470946

Inferred computationally, by protein orthology, from the curated human pathway; names of forms and residue numbers follow that pathway's proteins.

Part of: cell division

Evidence (PubMed): 17221863, 17113138, 20358602, 17112726, 16682347, 15146185, 17273969, 22901742, 19696148, 16604071

Steps in order:

Step 1. Cohesin binds PDS5 and WAPAL
Inputs: Cohesin Complex + wapl-1 + evl-14
Outputs: Cohesin:PDS5:WAPAL
Compartment: nucleoplasm
Where:
  Cohesin Complex = complex of scc-3, coh-1, smc-3, him-1, scc-3
  Cohesin:PDS5:WAPAL = complex of Cohesin Complex, wapl-1, evl-14
Evidence (PubMed): 17113138, 17112726, 19696148
Followed by: step 2

Step 2. Cohesin binding to decondensed chromatin is facilitated by NIPBL:MAU2
Inputs: 2 Cohesin:PDS5:WAPAL [nucleoplasm] + 2 NIPBL:MAU2 [nucleoplasm] + Chromatin [chromosome]
Outputs: Cohesin:PDS5:WAPAL:NIPBL:MAU2:Chromatin [nucleoplasm]
Where:
  NIPBL:MAU2 = complex of scc-2, mau-2
  Chromatin = any of Sister Centromere, Sister Chromatid
  Cohesin:PDS5:WAPAL:NIPBL:MAU2:Chromatin = any of Cohesin:PDS5:WAPAL:NIPBL:MAU2:Centromere, Cohesin:PDS5:WAPAL:NIPBL:MAU2:Chromosomal Arm
  Cohesin:PDS5:WAPAL:NIPBL:MAU2:Centromere = complex of Cohesin:PDS5:WAPAL, Sister Centromere, NIPBL:MAU2
  Cohesin:PDS5:WAPAL:NIPBL:MAU2:Chromosomal Arm = complex of Sister Chromatid, Cohesin:PDS5:WAPAL, NIPBL:MAU2
Evidence (PubMed): 17113138, 16682347
Leads on, in another pathway, to: Acetylation of SMC3 subunit of chromosomal arm associated cohesin by ESCO1 or ESCO2 (in Establishment of Sister Chromatid Cohesion)

Participating genes (8): coh-1, evl-14, him-1, mau-2, scc-2, scc-3, smc-3, wapl-1